# Two-component system - Roseimicrobium sp. ORNL1
KEGG pathway roo02020
Organism: Roseimicrobium sp. ORNL1 (Prokaryotes > Bacteria > Verrucomicrobiota > Roseimicrobium)
Genes are placed on KEGG's reference pathway by orthology. The organism may not use every step.
Class: Environmental Information Processing > Signal transduction

[Interactions and regulation (reference wiring, genes placed by orthology)]
- Orthophosphate is linked to G5S37_17795 [phoR] (relation type not given).
- G5S37_17795 [phoR] activates G5S37_17800 [phoB] and G5S37_17350 [phoB1]/G5S37_00395 [phoB1] by phosphorylation.
- G5S37_17800 [phoB] induces expression of G5S37_27515 [ALP].
- G5S37_17350 [phoB1]/G5S37_00395 [phoB1] induces expression of G5S37_27515 [ALP] and G5S37_13695 [phoD].
- creC activates creB by phosphorylation.
- Copper is linked to G5S37_20595 [cusS]/G5S37_02845 [cusS] (relation type not given).
- G5S37_20595 [cusS]/G5S37_02845 [cusS] activates G5S37_20590 [cusR]/G5S37_02850 [cusR] by phosphorylation.
- Potassium cation activates G5S37_03690 [kdpD].
- G5S37_03690 [kdpD] activates G5S37_03685 [kdpE] by phosphorylation.
- G5S37_03685 [kdpE] induces expression of kdpA, kdpB and kdpC/G5S37_03695 [kdpC].
- glnD activates G5S37_23030 [glnB]/G5S37_24640 [glnB]/G5S37_30805 [glnB].
- G5S37_24635 [glnG]/G5S37_28150 [glnG] induces expression of G5S37_17455 [glnA].
- G5S37_24225 [atoC] induces expression of G5S37_03490 [ACAT].
- G5S37_04450 [algB] induces expression of G5S37_25645 [algD].
- rpoN induces expression of G5S37_24550 [pilA]/G5S37_29250 [pilA].
- Oxygen is linked to G5S37_28860 [fixL] (relation type not given).

[Genes]
- G5S37_17795: hypothetical protein [K07636; EC 2.7.13.3]
- G5S37_17800: response regulator transcription factor [K07657]
- G5S37_17350: response regulator transcription factor [K07658]
- G5S37_00395: response regulator transcription factor [K07658]
- G5S37_27515: alkaline phosphatase [K01077; EC 3.1.3.1]
- G5S37_13695: alkaline phosphatase family protein [K01113; EC 3.1.3.1]
- G5S37_07235: phosphate ABC transporter substrate-binding protein [K02040]
- G5S37_03325: phosphate ABC transporter substrate-binding protein [K02040]
- G5S37_32020: HAMP domain-containing histidine kinase [K07640; EC 2.7.13.3]
- G5S37_18095: Do family serine endopeptidase [K04771; EC 3.4.21.107]
- G5S37_18660: PDZ domain-containing protein [K04771; EC 3.4.21.107]
- G5S37_23555: trypsin-like serine protease [K04771; EC 3.4.21.107]
- G5S37_08075: trypsin-like serine protease [K04771; EC 3.4.21.107]
- G5S37_20280: PDZ domain-containing protein [K04771; EC 3.4.21.107]
- G5S37_04380: PDZ domain-containing protein [K04771; EC 3.4.21.107]
- G5S37_12405: PDZ domain-containing protein [K04771; EC 3.4.21.107]
- G5S37_28105: trypsin-like serine protease [K04771; EC 3.4.21.107]
- G5S37_28915: PDZ domain-containing protein [K04771; EC 3.4.21.107]
- G5S37_28925: PDZ domain-containing protein [K04771; EC 3.4.21.107]
- creC (G5S37_30370): two-component system sensor histidine kinase CreC [K07641; EC 2.7.13.3]
- creB (G5S37_30290): two-component system response regulator CreB [K07663]
- G5S37_31750: efflux RND transporter periplasmic adaptor subunit [K07799]
- G5S37_20595: heavy metal sensor histidine kinase [K07644; EC 2.7.13.3]
- G5S37_02845: heavy metal sensor histidine kinase [K07644; EC 2.7.13.3]
- G5S37_20590: heavy metal response regulator transcription factor [K07665]
- G5S37_02850: heavy metal response regulator transcription factor [K07665]
- G5S37_03690: sensor histidine kinase KdpD [K07646; EC 2.7.13.3]
- G5S37_03685: response regulator [K07667]
- kdpA (G5S37_03710): potassium-transporting ATPase subunit KdpA [K01546]
- kdpB (G5S37_03705): potassium-transporting ATPase subunit KdpB [K01547; EC 7.2.2.6]
- G5S37_03695: potassium-transporting ATPase subunit C [K01548]
- kdpC (G5S37_03700): K(+)-transporting ATPase subunit C [K01548]
- G5S37_04700: hypothetical protein [K02259; EC 1.17.99.9]
- dnaA (G5S37_19985): chromosomal replication initiator protein DnaA [K02313]
- G5S37_24875: DUF2156 domain-containing protein [K14205; EC 2.3.2.3]
- G5S37_19455: M15 family metallopeptidase [K08641; EC 3.4.13.22]
- G5S37_14800: M15 family metallopeptidase [K08641; EC 3.4.13.22]
- G5S37_21020: hypothetical protein [K18353]
- G5S37_25645: UDP-glucose/GDP-mannose dehydrogenase family protein [K00066; EC 1.1.1.132]
- G5S37_08580: response regulator transcription factor [K07689]
- glnD (G5S37_24745): [protein-PII] uridylyltransferase [K00990; EC 2.7.7.59]
- G5S37_23030: P-II family nitrogen regulator [K04751]
- G5S37_24640: P-II family nitrogen regulator [K04751]
- G5S37_30805: P-II family nitrogen regulator [K04751]
- G5S37_24635: sigma-54-dependent Fis family transcriptional regulator [K07712]
- G5S37_28150: sigma-54-dependent Fis family transcriptional regulator [K07712]
- G5S37_17455: glutamine synthetase [K01915; EC 6.3.1.2]
- G5S37_24225: sigma-54-dependent Fis family transcriptional regulator [K07714]
- G5S37_03490: thiolase family protein [K00626; EC 2.3.1.9]
- G5S37_22955: dicarboxylate/amino acid:cation symporter [K11103]
- rpoN (G5S37_19820): RNA polymerase factor sigma-54 [K03092]
- G5S37_24550: type II secretion system protein [K02650]
- G5S37_29250: type II secretion system protein [K02650]
- G5S37_04450: sigma-54-dependent Fis family transcriptional regulator [K11384]
- G5S37_17485: protein-glutamate O-methyltransferase CheR [K00575; EC 2.1.1.80]
- G5S37_17480: chemotaxis protein CheB [K03412; EC 3.1.1.61, 3.5.1.44]
- G5S37_21570: GAF domain-containing protein [K11354; EC 2.7.13.3]
- G5S37_28860: PAS domain S-box protein [K14986; EC 2.7.13.3]
- G5S37_06245: cyclic nucleotide-binding domain-containing protein [K10914]
- G5S37_16775: cyclic nucleotide-binding domain-containing protein [K10914]
- G5S37_11450: Crp/Fnr family transcriptional regulator [K10914]
- G5S37_20770: cyclic nucleotide-binding domain-containing protein [K10914]
- glsA (G5S37_31145): glutaminase A [K01425; EC 3.5.1.2]
- G5S37_04650: hypothetical protein [K00404; EC 7.1.1.9]
- G5S37_04655: hypothetical protein [K00405]
- ccoN (G5S37_12690): cytochrome-c oxidase, cbb3-type subunit I [K15862; EC 7.1.1.9]
- G5S37_12680: c-type cytochrome [K00406]
- G5S37_08555: class I SAM-dependent methyltransferase [K19620]
- G5S37_22665: hypothetical protein [K01991]
- G5S37_21050: hypothetical protein [K01991]
- G5S37_14850: low molecular weight phosphotyrosine protein phosphatase [K25307; EC 3.1.3.48]
- G5S37_19185: glycoside hydrolase family 5 protein [K01179; EC 3.2.1.4]
- G5S37_20635: DUF4880 domain-containing protein [K07165]
- G5S37_30425: hypothetical protein [K20976]
